EMBL GEMs Eudoraea adriatica DSM 19308: Purine and Pyrimidine Biosynthesis
Organism: Eudoraea adriatica DSM 19308
22 reactions and 22 genes.
The model file names no subsystems; reactions are grouped by the subsystem or pathway that their identifiers have in BiGG, VMH, KEGG or MetaCyc, so a group may be only a fragment of its pathway.

1. Adenylosuccinate synthase (ADSS), EC 6.3.4.4
   L-Aspartate + GTP + IMP -> N6-(1,2-Dicarboxyethyl)-AMP + GDP + 2 H+ + Phosphate  (cytosol)
   Genes: WP_019668530.1

2. Adenylsuccinate lyase (ADSL1r), EC 4.3.2.2
   N6-(1,2-Dicarboxyethyl)-AMP <-> AMP + Fumarate  (cytosol)
   Genes: WP_019668743.1

3. Adenylosuccinate lyase (ADSL2r), EC 4.3.2.2
   (S)-2-[5-Amino-1-(5-phospho-D-ribosyl)imidazole-4-carboxamido]succinate <-> 5-Amino-1-(5-Phospho-D-ribosyl)imidazole-4-carboxamide + Fumarate  (cytosol)
   Genes: WP_019668743.1

4. Phosphoribosylaminoimidazolecarboxamide formyltransferase (AICART), EC 2.1.2.3
   10-Formyltetrahydrofolate + 5-Amino-1-(5-Phospho-D-ribosyl)imidazole-4-carboxamide <-> 5-Formamido-1-(5-phospho-D-ribosyl)imidazole-4-carboxamide + 5,6,7,8-Tetrahydrofolate  (cytosol)
   Genes: WP_019668918.1

5. IMP cyclohydrolase (IMPC), EC 3.5.4.10
   H2O + IMP <-> 5-Formamido-1-(5-phospho-D-ribosyl)imidazole-4-carboxamide  (cytosol)
   Genes: WP_019668918.1

6. Phosphoribosylglycinamide formyltransferase (GARFT), EC 2.1.2.2
   10-Formyltetrahydrofolate + N1-(5-Phospho-D-ribosyl)glycinamide <-> N2-Formyl-N1-(5-phospho-D-ribosyl)glycinamide + H+ + 5,6,7,8-Tetrahydrofolate  (cytosol)
   Genes: WP_019669250.1

7. Phosphoribosylformylglycinamidine synthase (PRFGS), EC 6.3.5.3
   ATP + N2-Formyl-N1-(5-phospho-D-ribosyl)glycinamide + L-Glutamine + H2O -> ADP + 2-(Formamido)-N1-(5-phospho-D-ribosyl)acetamidine + L-Glutamate + H+ + Phosphate  (cytosol)
   Genes: WP_019668707.1

8. Phosphoribosylaminoimidazole synthase (PRAIS), EC 6.3.3.1
   ATP + 2-(Formamido)-N1-(5-phospho-D-ribosyl)acetamidine -> ADP + 5-amino-1-(5-phospho-D-ribosyl)imidazole + 2 H+ + Phosphate  (cytosol)
   Genes: WP_019670911.1 or WP_026348337.1

9. Aspartate carbamoyltransferase (ASPCT), EC 2.1.3.2
   L-Aspartate + Carbamoyl phosphate -> N-Carbamoyl-L-aspartate + H+ + Phosphate  (cytosol)
   Genes: WP_019670072.1

10. Dihydroorotase (DHORTS), EC 3.5.2.3
   (S)-Dihydroorotate + H2O <-> N-Carbamoyl-L-aspartate + H+  (cytosol)
   Genes: WP_019669088.1 or WP_019669576.1 or WP_019670272.1

11. CTP synthase (glutamine) (CTPS2), EC 6.3.4.2
   ATP + L-Glutamine + H2O + UTP -> ADP + CTP + L-Glutamate + 2 H+ + Phosphate  (cytosol)
   Genes: WP_019670117.1

12. Dihydoorotic acid dehydrogenase (quinone8) (DHORD2)
   (S)-Dihydroorotate + Ubiquinone-8 -> Orotate + Ubiquinol-8  (cytosol)
   Genes: WP_019668482.1

13. Orotate phosphoribosyltransferase (ORPT), EC 2.4.2.10
   Orotidine 5'-phosphate + Diphosphate <-> Orotate + 5-Phospho-alpha-D-ribose 1-diphosphate  (cytosol)
   Genes: WP_019671357.1

14. Glutamine phosphoribosyldiphosphate amidotransferase (GLUPRT), EC 2.4.2.14
   L-Glutamine + H2O + 5-Phospho-alpha-D-ribose 1-diphosphate -> L-Glutamate + Diphosphate + 5-Phospho-beta-D-ribosylamine  (cytosol)
   Genes: WP_019669253.1

15. Phosphoribosylglycinamide synthase (PRAGSr), EC 6.3.4.13
   ATP + Glycine + 5-Phospho-beta-D-ribosylamine <-> ADP + N1-(5-Phospho-D-ribosyl)glycinamide + H+ + Phosphate  (cytosol)
   Genes: WP_019670911.1

16. Dihydroorotic acid (menaquinone-8) (DHORD5)
   (S)-Dihydroorotate + Menaquinone 8 -> Menaquinol 8 + Orotate  (cytosol)
   Genes: WP_019668482.1

17. IMP dehydrogenase (IMPD), EC 1.1.1.205
   H2O + IMP + NAD+ -> H+ + NADH + Xanthosine 5'-phosphate  (cytosol)
   Genes: WP_019668487.1 or WP_019669402.1

18. GMP synthase (GMPS), EC 6.3.5.2
   ATP + Ammonium + Xanthosine 5'-phosphate -> AMP + GMP + 2 H+ + Diphosphate  (cytosol)
   Genes: WP_026348525.1

19. Guanylate kinase  GMPdATP (GK2), EC 2.7.4.8
   DATP + GMP <-> DADP + GDP  (cytosol)
   Genes: WP_019671254.1

20. GMP synthase (GMPS2), EC 6.3.5.2
   ATP + L-Glutamine + H2O + Xanthosine 5'-phosphate -> AMP + L-Glutamate + GMP + 2 H+ + Diphosphate  (cytosol)
   Genes: WP_019670123.1 or WP_026348525.1

21. Orotidine-5'-phosphate decarboxylase (OMPDC), EC 4.1.1.23
   H+ + Orotidine 5'-phosphate -> CO2 + UMP  (cytosol)
   Genes: WP_019668435.1

22. Phosphoribosylaminoimidazolesuccinocarboxamide synthase (PRASCSi), EC 6.3.2.6
   5-amino-1-(5-phospho-D-ribosyl)imidazole-4-carboxylate + L-Aspartate + ATP -> (S)-2-[5-Amino-1-(5-phospho-D-ribosyl)imidazole-4-carboxamido]succinate + ADP + H+ + Phosphate  (cytosol)
   Genes: WP_019671510.1

Genes: WP_019668743.1, WP_019668530.1, WP_019668918.1, WP_019670072.1, WP_019670117.1, WP_019668482.1, WP_019669088.1, WP_019669576.1, WP_019670272.1, WP_019669250.1, WP_019671254.1, WP_019669253.1, WP_026348525.1, WP_019670123.1, WP_019668487.1, WP_019669402.1, WP_019668435.1, WP_019671357.1, WP_019670911.1, WP_026348337.1, WP_019671510.1, WP_019668707.1